1-deoxy-D-xylulose 5-phosphate biosynthesis in Ostreibacterium oceani

Class: Metabolic intermediate biosynthesis. Proteins placed by automatic annotation (unreviewed entries).

Sub-pathway: 1-deoxy-D-xylulose 5-phosphate from D-glyceraldehyde 3-phosphate and pyruvate
Step 1 of 1: 1-deoxy-D-xylulose-5-phosphate synthase (EC 2.2.1.7). Genes: dxs (GCU85_06840, A0A6N7EXY2)
  D-glyceraldehyde 3-phosphate + pyruvate + H(+) = 1-deoxy-D-xylulose 5-phosphate + CO2 [RHEA:12605]
